Organism: Oryza sativa Japonica Group
Source: MapMan bin assignment (MapMan store resource 541)

Component (1):
- LOC4330741 (tRNA (carboxymethyluridine(34)-5-O)-methyltransferase)

Component (1):
LOC4343952

MapMan bin: RNA processing > RNA modification > tRNA maturation > tRNA methylation > TRM9-TRM112 tRNA uridine-methyltransferase complex
Identifier: 16.2.4.12.4
Parent bin: RNA processing > RNA modification > tRNA maturation > tRNA methylation
Child terms with annotated genes: RNA processing > RNA modification > tRNA maturation > tRNA methylation > TRM9-TRM112 tRNA uridine-methyltransferase complex > component TRM9 (1); RNA processing > RNA modification > tRNA maturation > tRNA methylation > TRM9-TRM112 tRNA uridine-methyltransferase complex > component TRM112 (1)
